# Seita.1G117800 targets

Organism: Setaria italica
Source: PlantRegMap
Method: promoter motif matches that lie in conserved elements or pass the FunTFBS conservation filter

Targets with a functional binding site (FunTFBS) (278):
Seita.1G000400, Seita.1G000500, Seita.1G005600, Seita.1G015400, Seita.1G024300, Seita.1G031700, Seita.1G087400, Seita.1G089400, Seita.1G112200, Seita.1G112400, Seita.1G112500, Seita.1G114400, Seita.1G129400, Seita.1G133800, Seita.1G141400, Seita.1G176400, Seita.1G182600, Seita.1G183000, Seita.1G227400, Seita.1G239200, Seita.1G247100, Seita.1G256100, Seita.1G259000, Seita.1G264300, Seita.1G273900,
Seita.1G292500, Seita.1G305100, Seita.1G316800, Seita.1G324600, Seita.1G368900, Seita.1G370800, Seita.2G015400, Seita.2G037000, Seita.2G049600, Seita.2G052300, Seita.2G096500, Seita.2G139700, Seita.2G140300, Seita.2G144200, Seita.2G169200, Seita.2G181500, Seita.2G212900, Seita.2G217800, Seita.2G239200, Seita.2G250800, Seita.2G274400, Seita.2G274500, Seita.2G275500, Seita.2G289900, Seita.2G290000,
Seita.2G303300, Seita.2G328400, Seita.2G345700, Seita.2G347200, Seita.2G358100, Seita.2G361500, Seita.2G389000, Seita.2G393500, Seita.2G407900, Seita.2G409100, Seita.2G423700, Seita.2G435300, Seita.2G437700, Seita.2G438900, Seita.3G003500, Seita.3G015300, Seita.3G015500, Seita.3G022000, Seita.3G029800, Seita.3G049600, Seita.3G052200, Seita.3G060000, Seita.3G062500, Seita.3G105500, Seita.3G105600,
Seita.3G119200, Seita.3G125700, Seita.3G157800, Seita.3G169000, Seita.3G175200, Seita.3G176500, Seita.3G186800, Seita.3G214000, Seita.3G214100, Seita.3G235000, Seita.3G237400, Seita.3G249700, Seita.3G251300, Seita.3G253000, Seita.3G257200, Seita.3G259700, Seita.3G291300, Seita.3G294100, Seita.3G298500, Seita.3G300600, Seita.3G314800, Seita.3G320700, Seita.3G321300, Seita.3G328400, Seita.3G334200,
Seita.3G335100, Seita.3G340400, Seita.3G341600, Seita.3G367100, Seita.3G403400, Seita.3G408500, Seita.4G008500, Seita.4G010300, Seita.4G010400, Seita.4G021900, Seita.4G065200, Seita.4G102100, Seita.4G132400, Seita.4G142000, Seita.4G161100, Seita.4G164300, Seita.4G193900, Seita.4G207300, Seita.4G225300, Seita.4G247800, Seita.4G249900, Seita.4G252300, Seita.4G255400, Seita.4G265400, Seita.4G266300,
Seita.4G282300, Seita.4G285100, Seita.4G286500, Seita.4G290800, Seita.4G291300, Seita.5G002300, Seita.5G009900, Seita.5G026200, Seita.5G036900, Seita.5G044500, Seita.5G058500, Seita.5G058600, Seita.5G065500, Seita.5G067500, Seita.5G082800, Seita.5G087300, Seita.5G092800, Seita.5G120600, Seita.5G125400, Seita.5G128200, Seita.5G141600, Seita.5G142300, Seita.5G158100, Seita.5G159300, Seita.5G178300,
Seita.5G180300, Seita.5G183900, Seita.5G214200, Seita.5G222000, Seita.5G246700, Seita.5G258300, Seita.5G275000, Seita.5G295100, Seita.5G331600, Seita.5G341800, Seita.5G348800, Seita.5G355900, Seita.5G360700, Seita.5G362400, Seita.5G365500, Seita.5G369300, Seita.5G373200, Seita.5G387100, Seita.5G388800, Seita.5G398100, Seita.5G403600, Seita.5G404200, Seita.5G407400, Seita.5G407500, Seita.5G416800,
Seita.5G438400, Seita.5G446800, Seita.5G447600, Seita.5G448100, Seita.5G464700, Seita.5G465400, Seita.6G001200, Seita.6G002200, Seita.6G010200, Seita.6G017000, Seita.6G062700, Seita.6G066000, Seita.6G076200, Seita.6G108700, Seita.6G127500, Seita.6G134600, Seita.6G137300, Seita.6G154000, Seita.6G171000, Seita.6G203800, Seita.6G220600, Seita.7G012400, Seita.7G041600, Seita.7G058300, Seita.7G077100,
Seita.7G081300, Seita.7G105400, Seita.7G109000, Seita.7G117100, Seita.7G141900, Seita.7G144200, Seita.7G146400, Seita.7G155200, Seita.7G170700, Seita.7G172600, Seita.7G188500, Seita.7G209000, Seita.7G216300, Seita.7G218400, Seita.7G220400, Seita.7G224100, Seita.7G232600, Seita.7G242500, Seita.7G246700, Seita.7G283800, Seita.7G290200, Seita.7G293300, Seita.7G294100, Seita.7G302100, Seita.7G304300,
Seita.7G307900, Seita.7G322700, Seita.7G333000, Seita.8G005800, Seita.8G023800, Seita.8G039200, Seita.8G077500, Seita.8G079000, Seita.8G084700, Seita.8G098200, Seita.8G107000, Seita.8G107400, Seita.8G221400, Seita.8G233500, Seita.8G250800, Seita.9G018700, Seita.9G041700, Seita.9G064200, Seita.9G069800, Seita.9G080500, Seita.9G093700, Seita.9G094900, Seita.9G120100, Seita.9G130200, Seita.9G145500,
Seita.9G151600, Seita.9G161600, Seita.9G173700, Seita.9G178300, Seita.9G224000, Seita.9G248100, Seita.9G257200, Seita.9G281300, Seita.9G318600, Seita.9G337600, Seita.9G374400, Seita.9G404100, Seita.9G410800, Seita.9G418600, Seita.9G424000, Seita.9G435300, Seita.9G440400, Seita.9G451200, Seita.9G459200, Seita.9G461400, Seita.9G464200, Seita.9G470300, Seita.9G476000, Seita.9G487200, Seita.9G500600,
Seita.9G527400, Seita.9G544700, Seita.9G560900

Targets with a motif in a conserved element (1287):
Seita.7G243000, Seita.7G234000, Seita.2G425300, Seita.4G019200, Seita.3G236500, Seita.4G117200, Seita.7G199800, Seita.3G355300, Seita.3G165300, Seita.2G380000, Seita.6G079600, Seita.4G190700, Seita.8G157800, Seita.5G420000, Seita.8G220100, Seita.5G401000, Seita.5G223000, Seita.3G167300, Seita.9G433600, Seita.5G310000, Seita.4G120700, Seita.2G217500, Seita.3G118700, Seita.2G184100, Seita.5G207000,
Seita.9G414900, Seita.2G047800, Seita.5G371400, Seita.5G305800, Seita.9G108400, Seita.5G402200, Seita.5G460300, Seita.3G350800, Seita.2G158000, Seita.2G334200, Seita.1G216500, Seita.2G126000, Seita.3G293600, Seita.2G318800, Seita.9G376000, Seita.7G313300, Seita.7G035900, Seita.6G143500, Seita.9G431700, Seita.1G367500, Seita.4G085000, Seita.1G124600, Seita.3G098400, Seita.9G047400, Seita.9G432700,
Seita.5G265900, Seita.6G077800, Seita.9G501600, Seita.5G247800, Seita.J015100, Seita.9G445900, Seita.7G268800, Seita.2G371800, Seita.9G083200, Seita.6G013200, Seita.3G307400, Seita.7G260400, Seita.5G402900, Seita.4G260200, Seita.9G541800, Seita.3G361900, Seita.1G353200, Seita.5G084500, Seita.9G204400, Seita.7G313200, Seita.3G163300, Seita.3G216500, Seita.4G210900, Seita.9G542000, Seita.6G245500,
Seita.8G007100, Seita.8G180600, Seita.5G037000, Seita.5G261000, Seita.2G408900, Seita.9G023000, Seita.5G433700, Seita.5G241200, Seita.5G002400, Seita.5G099900, Seita.3G385800, Seita.9G024800, Seita.7G048200, Seita.1G367400, Seita.2G395400, Seita.6G084700, Seita.4G055800, Seita.9G528300, Seita.7G079600, Seita.7G262400, Seita.2G018700, Seita.9G239600, Seita.3G295200, Seita.2G417700, Seita.4G188500,
Seita.3G072500, Seita.3G350900, Seita.5G153800, Seita.5G395000, Seita.1G216200, Seita.2G412100, Seita.5G259200, Seita.9G249400, Seita.5G056400, Seita.7G175700, Seita.3G044400, Seita.2G088400, Seita.6G024100, Seita.9G180700, Seita.9G133800, Seita.2G430800, Seita.5G415800, Seita.2G077600, Seita.3G115200, Seita.6G074500, Seita.2G335900, Seita.4G004600, Seita.5G137400, Seita.4G031600, Seita.4G104800,
Seita.7G187800, Seita.7G196000, Seita.1G179200, Seita.2G254800, Seita.3G115100, Seita.5G381100, Seita.4G247600, Seita.1G061700, Seita.1G040700, Seita.5G400600, Seita.4G241500, Seita.9G538700, Seita.8G193200, Seita.9G219300, Seita.6G090600, Seita.6G053700, Seita.7G157000, Seita.1G069900, Seita.9G134000, Seita.3G349700, Seita.5G089500, Seita.5G388300, Seita.5G290300, Seita.1G168700, Seita.5G269600,
Seita.1G316400, Seita.6G059400, Seita.3G182300, Seita.4G254600, Seita.5G366300, Seita.3G184700, Seita.9G456600, Seita.7G214600, Seita.9G225000, Seita.4G020300, Seita.5G209100, Seita.2G130700, Seita.8G206700, Seita.5G416600, Seita.8G077300, Seita.2G226600, Seita.8G198900, Seita.1G377600, Seita.2G248500, Seita.6G205600, Seita.1G097700, Seita.3G164300, Seita.9G165400, Seita.3G091100, Seita.7G258700,
Seita.3G260700, Seita.2G207600, Seita.8G223700, Seita.3G087100, Seita.2G169600, Seita.6G039900, Seita.5G268500, Seita.3G069100, Seita.9G057600, Seita.9G015100, Seita.1G085600, Seita.4G204300, Seita.2G294500, Seita.J015200, Seita.7G316600, Seita.3G344000, Seita.9G180300, Seita.9G072200, Seita.6G015900, Seita.3G143300, Seita.5G371200, Seita.1G087800, Seita.6G144400, Seita.2G420300, Seita.9G489600,
Seita.5G124700, Seita.8G162100, Seita.4G060800, Seita.5G051500, Seita.1G210300, Seita.1G350800, Seita.6G161900, Seita.1G350000, Seita.9G237100, Seita.2G275600, Seita.9G557600, Seita.2G185300, Seita.1G141000, Seita.1G355100, Seita.3G106500, Seita.9G014300, Seita.5G229000, Seita.7G206200, Seita.2G158100, Seita.6G077900, Seita.9G437300, Seita.3G266300, Seita.4G238000, Seita.1G069000, Seita.3G344600,
Seita.7G026000, Seita.5G390600, Seita.9G080000, Seita.9G543400, Seita.2G409000, Seita.2G024300, Seita.5G415100, Seita.8G158500, Seita.4G179900, Seita.3G156100, Seita.4G129600, Seita.5G307000, Seita.9G466900, Seita.6G220400, Seita.3G302600, Seita.3G063500, Seita.9G411400, Seita.3G173600, Seita.7G329200, Seita.9G255900, Seita.5G411100, Seita.5G316700, Seita.5G261400, Seita.5G062800, Seita.8G155900,
Seita.9G545300, Seita.9G177000, Seita.9G375900, Seita.6G113400, Seita.2G306300, Seita.3G027800, Seita.3G080600, Seita.3G024200, Seita.5G449000, Seita.1G229000, Seita.6G234900, Seita.2G357900, Seita.5G131600, Seita.3G266200, Seita.6G098200, Seita.5G271500, Seita.4G136900, Seita.2G178900, Seita.9G554100, Seita.3G091300, Seita.8G124500, Seita.3G166300, Seita.7G106800, Seita.3G047600, Seita.7G160200,
Seita.5G073100, Seita.8G071500, Seita.7G261600, Seita.6G195600, Seita.8G045800, Seita.3G085200, Seita.9G050800, Seita.3G109600, Seita.3G116700, Seita.3G122200, Seita.5G042300, Seita.9G090800, Seita.6G095200, Seita.9G119900, Seita.9G076900, Seita.7G319900, Seita.1G121500, Seita.1G365400, Seita.7G202100, Seita.6G069400, Seita.9G372600, Seita.4G063100, Seita.6G091000, Seita.3G246700, Seita.1G366900,
Seita.3G354500, Seita.2G043200, Seita.3G353100, Seita.5G241400, Seita.3G334500, Seita.3G183900, Seita.2G213400, Seita.J015400, Seita.5G356900, Seita.2G390600, Seita.6G253900, Seita.5G387600, Seita.1G208200, Seita.9G090100, Seita.1G299600, Seita.5G350800, Seita.9G515900, Seita.3G309000, Seita.9G080800, Seita.5G107800, Seita.9G473900, Seita.5G270200, Seita.9G492900, Seita.7G260500, Seita.6G141700,
Seita.4G062700, Seita.2G345500, Seita.4G015100, Seita.2G056800, Seita.3G322300, Seita.3G174500, Seita.7G272900, Seita.5G384800, Seita.5G316800, Seita.5G344900, Seita.3G081100, Seita.7G223400, Seita.4G223900, Seita.5G304400, Seita.5G388000, Seita.1G104500, Seita.9G325700, Seita.9G062500, Seita.5G032900, Seita.2G218500, Seita.9G445600, Seita.9G246500, Seita.7G235500, Seita.3G246300, Seita.9G455600,
Seita.7G214700, Seita.2G076600, Seita.1G009500, Seita.9G087100, Seita.1G210500, Seita.7G209400, Seita.9G451600, Seita.9G098100, Seita.7G283700, Seita.7G087100, Seita.6G171200, Seita.2G024000, Seita.2G399800, Seita.8G170400, Seita.8G227500, Seita.4G277600, Seita.4G083200, Seita.4G162300, Seita.2G134600, Seita.3G028800, Seita.4G139600, Seita.9G190000, Seita.2G307600, Seita.7G324100, Seita.1G141300,
Seita.3G349000, Seita.1G163800, Seita.4G064300, Seita.4G243500, Seita.9G311600, Seita.7G277200, Seita.7G293600, Seita.5G360300, Seita.3G396200, Seita.9G394000, Seita.2G328500, Seita.4G056000, Seita.4G216600, Seita.1G289000, Seita.4G057300, Seita.4G226700, Seita.5G432300, Seita.6G211500, Seita.9G119500, Seita.6G123600, Seita.5G123500, Seita.3G254100, Seita.8G112700, Seita.2G384500, Seita.2G122500,
Seita.5G373800, Seita.6G129400, Seita.3G052100, Seita.5G396100, Seita.4G275100, Seita.1G357400, Seita.9G154600, Seita.5G097700, Seita.2G357800, Seita.9G419900, Seita.5G209500, Seita.2G236600, Seita.2G307700, Seita.2G249400, Seita.9G463400, Seita.1G323200, Seita.9G467000, Seita.5G437600, Seita.2G324900, Seita.9G317900, Seita.7G196400, Seita.2G124300, Seita.9G064000, Seita.7G190400, Seita.3G191900,
Seita.7G232100, Seita.6G082200, Seita.9G543800, Seita.9G475900, Seita.7G204600, Seita.3G099400, Seita.5G337100, Seita.9G448300, Seita.2G223200, Seita.2G170700, Seita.9G450700, Seita.9G453900, Seita.1G329300, Seita.4G276600, Seita.4G012500, Seita.9G088700, Seita.4G148000, Seita.8G229600, Seita.2G136800, Seita.3G032000, Seita.7G326700, Seita.5G017100, Seita.9G312700, Seita.2G442100, Seita.8G216000,
Seita.5G286700, Seita.3G242400, Seita.7G036600, Seita.7G176800, Seita.5G459400, Seita.9G383600, Seita.1G328300, Seita.1G142400, Seita.7G067200, Seita.4G031100, Seita.3G337900, Seita.6G150700, Seita.2G355800, Seita.2G330200, Seita.9G434000, Seita.5G189100, Seita.1G378600, Seita.1G358500, Seita.3G379100, Seita.8G206300, Seita.7G287800, Seita.8G232400, Seita.1G138000, Seita.6G218800, Seita.6G068600,
Seita.4G018700, Seita.3G253100, Seita.5G377100, Seita.5G327000, Seita.4G053800, Seita.7G261700, Seita.2G046600, Seita.9G562100, Seita.6G012900, Seita.4G032500, Seita.9G184600, Seita.4G204600, Seita.7G137300, Seita.2G204400, Seita.9G203600, Seita.3G231500, Seita.9G015400, Seita.9G134900, Seita.9G534100, Seita.9G534300, Seita.7G108100, Seita.1G041900, Seita.7G134600, Seita.9G035100, Seita.9G068300,
Seita.2G389200, Seita.1G203200, Seita.2G237200, Seita.3G386400, Seita.5G432800, Seita.1G373400, Seita.J006100, Seita.1G072200, Seita.1G161800, Seita.7G149000, Seita.9G242000, Seita.2G197100, Seita.1G067800, Seita.9G169100, Seita.2G182900, Seita.3G145100, Seita.9G487600, Seita.5G074200, Seita.5G467400, Seita.7G120700, Seita.3G007400, Seita.3G163600, Seita.5G162900, Seita.9G480100, Seita.5G361100,
Seita.6G016100, Seita.9G366700, Seita.3G385700, Seita.4G040000, Seita.7G058500, Seita.9G266100, Seita.2G234200, Seita.3G270800, Seita.2G253100, Seita.4G139500, Seita.5G171300, Seita.9G415200, Seita.6G075000, Seita.9G414800, Seita.6G235700, Seita.3G009300, Seita.2G035100, Seita.2G350000, Seita.6G001700, Seita.1G052000, Seita.5G128700, Seita.9G509600, Seita.9G461600, Seita.7G226200, Seita.6G074300,
Seita.5G104000, Seita.4G087300, Seita.8G249700, Seita.5G288300, Seita.1G054100, Seita.8G004600, Seita.1G354700, Seita.2G060500, Seita.2G366600, Seita.5G128100, Seita.6G103800, Seita.5G336300, Seita.4G018800, Seita.8G250300, Seita.2G379100, Seita.2G390800, Seita.2G124400, Seita.8G124100, Seita.6G166700, Seita.3G304800, Seita.3G350100, Seita.2G382200, Seita.4G224300, Seita.3G389000, Seita.1G024800,
Seita.9G021200, Seita.1G274900, Seita.2G376500, Seita.5G385800, Seita.8G146900, Seita.8G127700, Seita.4G012300, Seita.5G384100, Seita.3G140600, Seita.5G336200, Seita.3G139200, Seita.3G181800, Seita.2G190100, Seita.9G068200, Seita.5G235800, Seita.9G435600, Seita.3G253200, Seita.9G330300, Seita.7G160300, Seita.7G201800, Seita.9G241100, Seita.5G319300, Seita.9G301000, Seita.4G291500, Seita.1G218400,
Seita.8G094700, Seita.3G128700, Seita.5G327500, Seita.1G328000, Seita.4G221800, Seita.3G123200, Seita.2G068100, Seita.9G336400, Seita.2G398800, Seita.5G404900, Seita.7G209600, Seita.1G103900, Seita.2G357500, Seita.9G401800, Seita.7G288000, Seita.2G060700, Seita.5G067800, Seita.3G310600, Seita.5G327400, Seita.6G039700, Seita.1G092300, Seita.1G349500, Seita.1G102100, Seita.6G247000, Seita.5G444200,
Seita.3G274300, Seita.3G247300, Seita.2G405700, Seita.5G349000, Seita.2G389400, Seita.2G207700, Seita.7G259400, Seita.1G358700, Seita.9G099400, Seita.7G113000, Seita.6G062800, Seita.7G262700, Seita.2G387400, Seita.6G057200, Seita.2G292100, Seita.1G264900, Seita.5G129300, Seita.9G276000, Seita.2G249800, Seita.9G579900, Seita.5G114200, Seita.2G203500, Seita.5G321500, Seita.1G376800, Seita.4G187800,
Seita.9G437200, Seita.5G316600, Seita.5G304300, Seita.5G266000, Seita.9G221400, Seita.4G070700, Seita.5G020300, Seita.6G049900, Seita.2G136300, Seita.5G050800, Seita.8G031100, Seita.7G248500, Seita.2G036100, Seita.6G227200, Seita.2G364900, Seita.7G106400, Seita.4G250000, Seita.4G125000, Seita.3G145000, Seita.1G376700, Seita.4G110300, Seita.9G534000, Seita.1G174900, Seita.3G049800, Seita.3G019900,
Seita.6G042600, Seita.9G440100, Seita.9G556100, Seita.2G240800, Seita.9G342100, Seita.9G142500, Seita.9G006500, Seita.9G139200, Seita.3G129100, Seita.5G279400, Seita.5G321000, Seita.9G088400, Seita.7G228700, Seita.2G311200, Seita.4G040200, Seita.9G515400, Seita.7G103000, Seita.6G101800, Seita.2G003400, Seita.6G126100, Seita.5G016700, Seita.9G384000, Seita.7G327500, Seita.7G202800, Seita.3G093600,
Seita.4G286400, Seita.2G194000, Seita.7G258900, Seita.5G286300, Seita.6G048100, Seita.2G234500, Seita.3G278900, Seita.3G299100, Seita.2G290600, Seita.5G419800, Seita.5G320700, Seita.9G085300, Seita.3G054400, Seita.6G190000, Seita.3G355200, Seita.1G137700, Seita.5G404300, Seita.8G045700, Seita.1G041300, Seita.5G350300, Seita.3G349800, Seita.1G137900, Seita.6G254300, Seita.5G029000, Seita.5G407700,
Seita.5G118300, Seita.4G261100, Seita.2G418200, Seita.4G212900, Seita.5G006900, Seita.3G046700, Seita.4G164400, Seita.9G572400, Seita.6G000900, Seita.5G353800, Seita.3G210800, Seita.9G467800, Seita.2G336400, Seita.4G000900, Seita.2G435500, Seita.5G355300, Seita.3G231000, Seita.6G117300, Seita.4G238200, Seita.9G108700, Seita.9G087400, Seita.3G163000, Seita.2G269500, Seita.5G407000, Seita.7G022500,
Seita.1G180100, Seita.5G116600, Seita.3G055800, Seita.9G087200, Seita.9G250700, Seita.3G031700, Seita.4G181300, Seita.2G047600, Seita.9G330200, Seita.3G193500, Seita.7G180500, Seita.3G362500, Seita.7G303500, Seita.1G005200, Seita.8G250000, Seita.5G400200, Seita.4G173000, Seita.6G010300, Seita.7G132900, Seita.2G117400, Seita.6G221300, Seita.4G072100, Seita.5G332900, Seita.5G415400, Seita.7G146600,
Seita.5G180000, Seita.3G088000, Seita.4G256300, Seita.2G430000, Seita.5G131800, Seita.9G358800, Seita.6G015700, Seita.1G319500, Seita.3G378900, Seita.5G158900, Seita.6G235500, Seita.1G108100, Seita.9G568100, Seita.6G021100, Seita.9G072300, Seita.1G309400, Seita.4G291600, Seita.2G188800, Seita.2G209200, Seita.6G110800, Seita.5G089600, Seita.6G114300, Seita.6G013300, Seita.2G419500, Seita.2G384200,
Seita.3G043800, Seita.7G067300, Seita.3G076200, Seita.7G268700, Seita.2G065300, Seita.J017800, Seita.3G351000, Seita.1G030400, Seita.3G272800, Seita.4G003900, Seita.8G027900, Seita.2G293900, Seita.3G381600, Seita.3G238500, Seita.5G299100, Seita.2G195500, Seita.2G024100, Seita.2G177600, Seita.7G104600, Seita.2G125900, Seita.4G068300, Seita.4G139700, Seita.2G437000, Seita.9G341400, Seita.5G275800,
Seita.9G155800, Seita.2G336600, Seita.4G064000, Seita.9G417500, Seita.5G382800, Seita.5G141300, Seita.6G070600, Seita.7G259200, Seita.9G087600, Seita.3G140700, Seita.4G233700, Seita.4G252800, Seita.9G088100, Seita.1G334400, Seita.4G245300, Seita.2G135700, Seita.1G001300, Seita.7G084200, Seita.6G076000, Seita.3G150300, Seita.6G141100, Seita.5G316500, Seita.5G322500, Seita.2G026200, Seita.9G426800,
Seita.9G440000, Seita.5G230800, Seita.1G262600, Seita.3G143200, Seita.9G327300, Seita.4G012700, Seita.3G246100, Seita.6G102100, Seita.4G147400, Seita.2G087400, Seita.8G048600, Seita.6G199900, Seita.4G011700, Seita.5G350700, Seita.3G372900, Seita.1G158600, Seita.4G051400, Seita.4G267400, Seita.4G041700, Seita.7G233900, Seita.5G156300, Seita.9G543900, Seita.5G404700, Seita.3G122300, Seita.1G114500,
Seita.2G056200, Seita.4G164000, Seita.3G385900, Seita.3G206600, Seita.5G288800, Seita.5G312200, Seita.2G223500, Seita.2G136600, Seita.7G015200, Seita.1G077600, Seita.9G100200, Seita.4G021700, Seita.9G554300, Seita.1G137100, Seita.1G377400, Seita.9G026300, Seita.2G170500, Seita.2G313700, Seita.5G327700, Seita.3G105100, Seita.8G193600, Seita.3G137300, Seita.8G103000, Seita.2G241400, Seita.3G373100,
Seita.7G328800, Seita.1G369900, Seita.7G154900, Seita.2G419600, Seita.9G307000, Seita.2G013500, Seita.5G144800, Seita.9G314400, Seita.3G334300, Seita.3G138000, Seita.2G418600, Seita.3G267300, Seita.4G185700, Seita.2G322900, Seita.1G305000, Seita.1G149200, Seita.8G191500, Seita.8G063400, Seita.9G075000, Seita.9G047300, Seita.2G427800, Seita.8G051900, Seita.7G041700, Seita.7G327400, Seita.3G111600,
Seita.3G025100, Seita.7G270400, Seita.9G172300, Seita.7G112600, Seita.5G283100, Seita.1G024100, Seita.5G421300, Seita.1G158700, Seita.4G278800, Seita.3G099200, Seita.4G267500, Seita.4G210300, Seita.5G320200, Seita.5G028100, Seita.4G207700, Seita.2G415200, Seita.3G038900, Seita.5G340400, Seita.5G262200, Seita.7G267800, Seita.8G134300, Seita.1G314400, Seita.9G041600, Seita.4G148100, Seita.9G192300,
Seita.3G267700, Seita.5G044100, Seita.3G196300, Seita.9G563700, Seita.5G142800, Seita.4G024300, Seita.3G187600, Seita.1G055900, Seita.9G572300, Seita.9G310700, Seita.2G399400, Seita.4G223700, Seita.5G234000, Seita.1G300800, Seita.4G249700, Seita.1G350100, Seita.3G011100, Seita.1G265800, Seita.9G153900, Seita.3G030700, Seita.9G244200, Seita.3G108100, Seita.9G349600, Seita.2G182700, Seita.9G422000,
Seita.1G008700, Seita.5G170700, Seita.6G078100, Seita.9G318700, Seita.9G453700, Seita.8G245900, Seita.9G466700, Seita.8G007700, Seita.1G377300, Seita.9G015200, Seita.6G227000, Seita.3G343300, Seita.2G293000, Seita.3G135200, Seita.2G272500, Seita.9G427200, Seita.1G326800, Seita.7G106300, Seita.8G036400, Seita.9G212100, Seita.9G539500, Seita.6G013600, Seita.4G077100, Seita.1G118300, Seita.7G221700,
Seita.6G203700, Seita.7G152700, Seita.8G189600, Seita.4G079500, Seita.6G059200, Seita.9G237600, Seita.2G382600, Seita.2G113000, Seita.9G154800, Seita.4G256500, Seita.3G243000, Seita.7G329600, Seita.5G129500, Seita.8G051500, Seita.8G081000, Seita.2G051000, Seita.4G189900, Seita.1G190300, Seita.9G012600, Seita.4G070600, Seita.4G222300, Seita.4G180000, Seita.7G298900, Seita.7G148700, Seita.4G105100,
Seita.9G237200, Seita.3G028200, Seita.9G411100, Seita.8G070400, Seita.6G075100, Seita.3G100800, Seita.3G142400, Seita.4G171500, Seita.8G246700, Seita.9G029900, Seita.9G461500, Seita.9G099800, Seita.6G210900, Seita.1G132900, Seita.2G319000, Seita.3G142900, Seita.5G347200, Seita.9G219600, Seita.2G135000, Seita.9G155300, Seita.2G338000, Seita.1G215600, Seita.5G249600, Seita.3G364200, Seita.9G108200,
Seita.1G057400, Seita.5G459000, Seita.6G189400, Seita.4G265600, Seita.5G351500, Seita.9G353700, Seita.3G143700, Seita.9G312200, Seita.4G248900, Seita.7G229200, Seita.9G328900, Seita.5G426500, Seita.9G328800, Seita.6G050300, Seita.6G239000, Seita.5G471000, Seita.7G247600, Seita.5G335700, Seita.3G211800, Seita.9G402800, Seita.4G127300, Seita.1G130800, Seita.7G233200, Seita.3G293700, Seita.8G117000,
Seita.9G242200, Seita.5G126100, Seita.9G314300, Seita.3G034000, Seita.3G397100, Seita.4G255700, Seita.1G373100, Seita.3G254800, Seita.2G081100, Seita.1G069300, Seita.9G553700, Seita.9G524600, Seita.2G279500, Seita.3G137400, Seita.1G344300, Seita.4G171300, Seita.8G042900, Seita.7G108500, Seita.8G019300, Seita.5G265200, Seita.5G423900, Seita.4G060100, Seita.9G025500, Seita.9G412800, Seita.2G192000,
Seita.9G162600, Seita.4G206300, Seita.2G223600, Seita.7G202400, Seita.3G318000, Seita.1G188900, Seita.3G263600, Seita.9G474400, Seita.9G074700, Seita.9G131000, Seita.3G029600, Seita.6G169000, Seita.5G060800, Seita.7G218900, Seita.9G545800, Seita.1G016000, Seita.3G186600, Seita.9G450600, Seita.5G331200, Seita.9G401900, Seita.1G058600, Seita.4G105000, Seita.3G343200, Seita.9G216400, Seita.2G394500,
Seita.1G055300, Seita.1G071700, Seita.7G108700, Seita.1G060700, Seita.9G492400, Seita.2G247200, Seita.J017100, Seita.2G025800, Seita.2G387500, Seita.3G044600, Seita.9G464400, Seita.2G318700, Seita.7G214500, Seita.1G273000, Seita.J016000, Seita.3G210000, Seita.9G453400, Seita.7G265700, Seita.8G201800, Seita.1G240200, Seita.4G110900, Seita.9G406100, Seita.9G368500, Seita.1G295300, Seita.5G281100,
Seita.4G090200, Seita.5G390300, Seita.9G153700, Seita.5G211300, Seita.4G031200, Seita.1G004900, Seita.3G129600, Seita.9G072100, Seita.2G078500, Seita.9G022800, Seita.5G145900, Seita.2G118600, Seita.1G363900, Seita.4G019100, Seita.3G181100, Seita.7G082100, Seita.9G454600, Seita.8G092200, Seita.2G408400, Seita.7G309700, Seita.8G203800, Seita.5G355800, Seita.6G231400, Seita.3G074300, Seita.3G194300,
Seita.2G388500, Seita.3G014800, Seita.7G226000, Seita.1G142500, Seita.1G135500, Seita.4G104400, Seita.7G264400, Seita.3G409200, Seita.3G074800, Seita.2G257600, Seita.2G184600, Seita.9G480700, Seita.1G242200, Seita.6G084600, Seita.3G195700, Seita.7G177800, Seita.6G009300, Seita.4G271300, Seita.1G259800, Seita.4G045800, Seita.3G217200, Seita.1G342500, Seita.3G194900, Seita.7G209500, Seita.5G315800,
Seita.2G133500, Seita.5G414500, Seita.3G195200, Seita.7G084700, Seita.2G043300, Seita.2G296500, Seita.5G004900, Seita.9G505300, Seita.5G147200, Seita.9G440600, Seita.3G001100, Seita.2G027500, Seita.3G343800, Seita.9G194600, Seita.3G388300, Seita.2G236100, Seita.5G087200, Seita.9G494200, Seita.9G014900, Seita.4G004700, Seita.3G043300, Seita.4G186200, Seita.7G265200, Seita.6G184600, Seita.9G502800,
Seita.7G001600, Seita.4G209900, Seita.4G221300, Seita.5G284000, Seita.1G293400, Seita.5G468900, Seita.2G023700, Seita.2G149800, Seita.2G274000, Seita.9G318300, Seita.9G040100, Seita.2G218400, Seita.3G370700, Seita.3G130400, Seita.5G402300, Seita.6G110100, Seita.2G062000, Seita.4G216300, Seita.3G275300, Seita.1G359700, Seita.3G252300, Seita.9G156000, Seita.7G129400, Seita.5G065600, Seita.7G233300,
Seita.3G043900, Seita.5G129400, Seita.2G399500, Seita.9G007300, Seita.9G314900, Seita.5G282900, Seita.2G272700, Seita.7G127200, Seita.3G013200, Seita.4G049600, Seita.9G305100, Seita.7G128200, Seita.6G157700, Seita.6G050000, Seita.7G259300, Seita.7G008300, Seita.9G545000, Seita.1G304700, Seita.1G051900, Seita.3G248600, Seita.2G398700, Seita.4G101300, Seita.9G198000, Seita.J002200, Seita.2G178200,
Seita.1G258400, Seita.4G097200, Seita.9G375800, Seita.8G029700, Seita.6G058000, Seita.9G091300, Seita.5G215600, Seita.6G091400, Seita.J010400, Seita.3G045200, Seita.7G189500, Seita.1G298500
